Organism: Paraburkholderia steynii. Proteins placed by automatic annotation (unreviewed entries).

Sub-pathway: glutathione from L-cysteine and L-glutamate
Step 1 of 2: glutamate--cysteine ligase (EC 6.3.2.2). Genes: gshA (SAMN04487926_10779, A0A7Z7B5D5)
  L-cysteine + L-glutamate + ATP = gamma-L-glutamyl-L-cysteine + ADP + phosphate + H(+) [RHEA:13285]
Step 2 of 2: glutathione synthase (EC 6.3.2.3). Genes: gshB (BZM27_38295, A0A4R0XD58), gshB (SAMN04487926_105136, A0A7Z7B5C5)
  gamma-L-glutamyl-L-cysteine + glycine + ATP = glutathione + ADP + phosphate + H(+) [RHEA:13557]

Pathway: glutathione biosynthesis (sulfur metabolism) in Paraburkholderia steynii.
